Organism: Soboliphyme baturini. Proteins placed by automatic annotation (unreviewed entries).

Member: UDP-glucose--hexose-1-phosphate uridylyltransferase (EC 2.7.7.12). Genes: SBAD_LOCUS11200 (A0A183J5Q2)
  alpha-D-galactose 1-phosphate + UDP-alpha-D-glucose = alpha-D-glucose 1-phosphate + UDP-alpha-D-galactose [RHEA:13989]
Member: UDP-glucose 4-epimerase (EC 5.1.3.2); UDP-N-acetylglucosamine 4-epimerase (EC 5.1.3.7). Genes: SBAD_LOCUS5910 (A0A183IQL3)
  UDP-alpha-D-glucose = UDP-alpha-D-galactose [RHEA:22168]
  UDP-N-acetyl-alpha-D-glucosamine = UDP-N-acetyl-alpha-D-galactosamine [RHEA:20517]

Pathway: galactose metabolism (carbohydrate metabolism) in Soboliphyme baturini.
